MapMan bin: Amino acid metabolism > degradation > branched-chain amino acid > 3-hydroxyisobutyryl-CoA hydrolase (CHY)
Species: Tarenaya hassleriana
Database: MapMan bin assignment (PLAZA 5.0)
Identifier: 4.2.7.4
Parent bin: Amino acid metabolism > degradation > branched-chain amino acid

Genes assigned to this bin (6):
THA.LOC104800450, THA.LOC104800451, THA.LOC104802480, THA.LOC104803614, THA.LOC104804075, THA.LOC104826312
